Starch and sucrose metabolism - Sutcliffiella horikoshii
KEGG pathway bhk00500
Organism: Sutcliffiella horikoshii (Prokaryotes > Bacteria > Bacilli > Sutcliffiella)
Projected from a reference pathway through KEGG orthologs, so not all of it need apply to this organism.
Class: Metabolism > Carbohydrate metabolism

Glycogen biosynthesis, glucose-1P => glycogen/starch (module M00854, complete in this genome):
1. D-Glucose 1-phosphate => UDP-glucose. UTP + D-Glucose 1-phosphate <=> Diphosphate + UDP-glucose (R00289, EC 2.7.7.9). Catalysed by UTP--glucose-1-phosphate uridylyltransferase: B4U37_19340.
2. UDP-glucose => Amylose. Reaction R00292. No gene is listed for this step.
3. From the substrate of step 1: D-Glucose 1-phosphate => ADP-glucose. ATP + D-Glucose 1-phosphate <=> Diphosphate + ADP-glucose (R00948, EC 2.7.7.27). Catalysed by glucose-1-phosphate adenylyltransferase: B4U37_17615, B4U37_17620.
4. ADP-glucose => Amylose. ADP-glucose + Amylose <=> ADP + Amylose (R02421, EC 2.4.1.21). Catalysed by starch synthase: B4U37_17610.
5. Amylose <=> Starch (R02110, EC 2.4.1.18). Catalysed by 1,4-alpha-glucan branching enzyme: B4U37_17625.

Glycogen degradation, glycogen => glucose-6P (module M00855, partly present):
1. Starch => D-Glucose 1-phosphate. Starch + Orthophosphate <=> Amylose + D-Glucose 1-phosphate (R02111, EC 2.4.1.1). Catalysed by glycogen phosphorylase: B4U37_17605; pullulanase: B4U37_17140, B4U37_19775.
2. D-Glucose 1-phosphate <=> D-Glucose 6-phosphate (R08639, EC 5.4.2.2). Catalysed by phosphoglucomutase: B4U37_05815.

Further reactions:
D-Glucose => D-Glucose 6-phosphate. ATP + D-Glucose <=> ADP + D-Glucose 6-phosphate (R00299, EC 2.7.1.2). Catalysed by glucokinase: B4U37_14910.
D-Glucose 6-phosphate <=> D-Fructose 6-phosphate (R00771, EC 5.3.1.9). Catalysed by glucose-6-phosphate isomerase: B4U37_17980.
alpha,alpha'-Trehalose 6-phosphate => D-Glucose + D-Glucose 6-phosphate. H2O + alpha,alpha'-Trehalose 6-phosphate <=> D-Glucose + D-Glucose 6-phosphate (R00837, EC 3.2.1.93). Catalysed by trehalose-6-phosphate hydrolase: B4U37_08850.
alpha,alpha-Trehalose => alpha,alpha'-Trehalose 6-phosphate. alpha,alpha-Trehalose + Protein N(pi)-phospho-L-histidine <=> alpha,alpha'-Trehalose 6-phosphate + Protein histidine (R02780, EC 2.7.1.201). Catalysed by sugar PTS system EIIA component: B4U37_08835, B4U37_20815; trehalose PTS system EIIBC or EIIBCA component: B4U37_08840.
Cellobiose => D-Glucose. Cellobiose + H2O <=> 2 D-Glucose (R00306, EC 3.2.1.21). Catalysed by beta-glucosidase: B4U37_18745; beta-glucosidase: B4U37_18160.
Cellobiose => 6-Phospho-beta-D-glucosyl-(1,4)-D-glucose. Protein N(pi)-phospho-L-histidine + Cellobiose <=> Protein histidine + 6-Phospho-beta-D-glucosyl-(1,4)-D-glucose (R11172, EC 2.7.1.205). Catalysed by cellobiose PTS system EIIA component: celC (B4U37_04260); cellobiose PTS system EIIB component: B4U37_04270; cellobiose PTS system EIIC component: B4U37_04265.
6-Phospho-beta-D-glucosyl-(1,4)-D-glucose => D-Glucose 6-phosphate + D-Glucose. 6-Phospho-beta-D-glucosyl-(1,4)-D-glucose + H2O <=> D-Glucose + D-Glucose 6-phosphate (R00839, EC 3.2.1.86). Catalysed by 6-phospho-beta-glucosidase: B4U37_04255.
Cellodextrin => Cellobiose + D-Glucose. Cellodextrin + (n-2) H2O <=> (n-2) D-Glucose + Cellobiose (R02887, EC 3.2.1.21). Catalysed by beta-glucosidase: B4U37_18745; beta-glucosidase: B4U37_18160.
Starch <=> Dextrin + Maltose (R02112, EC 3.2.1.133). Catalysed by cyclomaltodextrinase / maltogenic alpha-amylase / neopullulanase: B4U37_06860.
Maltose => D-Glucose. Maltose + H2O <=> 2 D-Glucose (R00028, EC 3.2.1.20). Catalysed by alpha-glucosidase: B4U37_14530.
Maltose => Maltose 6'-phosphate. Protein N(pi)-phospho-L-histidine + Maltose <=> Protein histidine + Maltose 6'-phosphate (R04111, EC 2.7.1.208). Catalysed by sugar PTS system EIIA component: B4U37_08835, B4U37_20815; maltose PTS system EIICB or EIICBA component: B4U37_20860.
Maltose 6'-phosphate => Maltose. Maltose 6'-phosphate + H2O <=> Maltose + Orthophosphate (R10486, EC 3.1.3.90). Catalysed by maltose 6'-phosphate phosphatase: B4U37_20865.
Dextrin => D-Glucose. Dextrin + H2O <=> D-Glucose + Dextrin (R01791, EC 3.2.1.10). Catalysed by oligo-1,6-glucosidase: B4U37_05725, B4U37_08845.
Cyclomaltodextrin => Maltodextrin. Cyclomaltodextrin + H2O <=> Maltodextrin (R03122, EC 3.2.1.54). Catalysed by cyclomaltodextrinase / maltogenic alpha-amylase / neopullulanase: B4U37_06860.
Maltodextrin => Maltose. Maltodextrin + H2O <=> Maltose (R11262, EC 3.2.1.133). Catalysed by cyclomaltodextrinase / maltogenic alpha-amylase / neopullulanase: B4U37_06860.
Sucrose => D-Glucose + D-Fructose. Sucrose + H2O <=> D-Fructose + D-Glucose (R00801, EC 3.2.1.10, 3.2.1.20, 3.2.1.26). Catalysed by oligo-1,6-glucosidase: B4U37_05725, B4U37_08845; alpha-glucosidase: B4U37_14530; beta-fructofuranosidase: B4U37_20795.
D-Fructose => D-Fructose 6-phosphate. ATP + D-Fructose <=> ADP + D-Fructose 6-phosphate (R00760, EC 2.7.1.4). Catalysed by fructokinase: B4U37_20800.
Sucrose => Sucrose 6-phosphate. Sucrose + Protein N(pi)-phospho-L-histidine <=> Sucrose 6-phosphate + Protein histidine (R00811, EC 2.7.1.211). Catalysed by sucrose PTS system EIIBCA or EIIBC component: B4U37_20805.
Sucrose 6-phosphate => D-Fructose + D-Glucose 6-phosphate. Sucrose 6-phosphate + H2O <=> D-Fructose + D-Glucose 6-phosphate (R03921, EC 3.2.1.26). Catalysed by beta-fructofuranosidase: B4U37_20795.
Isomaltose => D-Glucose. Isomaltose + H2O <=> alpha-D-Glucose + D-Glucose (R01718, EC 3.2.1.10). Catalysed by oligo-1,6-glucosidase: B4U37_05725, B4U37_08845.
beta-D-Glucoside => D-Glucose. beta-D-Glucoside + H2O <=> D-Glucose + ROH (R03527, EC 3.2.1.21). Catalysed by beta-glucosidase: B4U37_18745; beta-glucosidase: B4U37_18160.

Modules complete in this genome:
Glycogen biosynthesis, glucose-1P => glycogen/starch (M00854)
